A KEGG organism pathway
Organism: Helicobacter acinonychis (Prokaryotes > Bacteria > Campylobacterota > Helicobacter)
The steps and any description are KEGG's general ones. This genome's genes are matched to them by orthology.

Reaction sequence 1
(1) L-Glutamate => L-Glutamyl-tRNA(Glu). tRNA(Glu) + L-Glutamate + ATP <=> L-Glutamyl-tRNA(Glu) + Diphosphate + AMP (R05578, EC 6.1.1.17). Catalysed by glutamyl-tRNA synthetase: gltRS (Hac_1093).
(2) L-Glutamyl-tRNA(Glu) => (S)-4-Amino-5-oxopentanoate. L-Glutamyl-tRNA(Glu) + NADPH + H+ <=> (S)-4-Amino-5-oxopentanoate + tRNA(Glu) + NADP+ (R04109, EC 1.2.1.70). Catalysed by glutamyl-tRNA reductase: hemA (Hac_1379).
(3) (S)-4-Amino-5-oxopentanoate => 5-Aminolevulinate. 5-Aminolevulinate <=> (S)-4-Amino-5-oxopentanoate (R02272, EC 5.4.3.8). Catalysed by glutamate-1-semialdehyde 2,1-aminomutase: hemL (Hac_1022).
(4) 5-Aminolevulinate => Porphobilinogen. 2 5-Aminolevulinate <=> Porphobilinogen + 2 H2O (R00036, EC 4.2.1.24). Catalysed by porphobilinogen synthase: hemB (Hac_0345).
(5) Porphobilinogen => Hydroxymethylbilane. 4 Porphobilinogen + H2O <=> Hydroxymethylbilane + 4 Ammonia (R00084, EC 2.5.1.61). Catalysed by hydroxymethylbilane synthase: hemC (Hac_1381).
(6) Hydroxymethylbilane => Uroporphyrinogen III. Hydroxymethylbilane <=> Uroporphyrinogen III + H2O (R03165, EC 4.2.1.75). Catalysed by uroporphyrinogen-III synthase: hemD (Hac_1600).
(7) Uroporphyrinogen III => Coproporphyrinogen III. Uroporphyrinogen III <=> Coproporphyrinogen III + 4 CO2 (R03197, EC 4.1.1.37). Catalysed by uroporphyrinogen decarboxylase: hemE (Hac_1398).
(8) Coproporphyrinogen III => Protoporphyrinogen IX. Coproporphyrinogen III + 2 S-Adenosyl-L-methionine <=> Protoporphyrinogen IX + 2 CO2 + 2 L-Methionine + 2 5'-Deoxyadenosine (R06895, EC 1.3.98.3). Catalysed by oxygen-independent coproporphyrinogen III oxidase: hemN (Hac_0850).
(9) Protoporphyrinogen IX => Protoporphyrin. Protoporphyrinogen IX + 3 Acceptor <=> Protoporphyrin + 3 Reduced acceptor (R12605, EC 1.3.99.-). Catalysed by protoporphyrinogen IX oxidase: Hac_1744.
(10) Protoporphyrin => Heme. Protoporphyrin + Fe2+ <=> Heme + 2 H+ (R00310, EC 4.98.1.1). Catalysed by protoporphyrin/coproporphyrin ferrochelatase: hemH (Hac_0490).

Further reactions
* Coproporphyrin III => Fe-coproporphyrin III. Fe-coproporphyrin III + 2 H+ <=> Coproporphyrin III + Fe2+ (R11329, EC 4.99.1.9). Catalysed by protoporphyrin/coproporphyrin ferrochelatase: hemH.
* Uroporphyrinogen I => Coproporphyrinogen I. Uroporphyrinogen I <=> Coproporphyrinogen I + 4 CO2 (R04972, EC 4.1.1.37). Catalysed by uroporphyrinogen decarboxylase: hemE.
* Heme => Biliverdin-IX-delta + Fe2+. Heme + 3 Reduced acceptor + 3 Oxygen <=> Biliverdin-IX-delta + CO + Fe2+ + 3 Acceptor + 3 H2O (R11816, EC 1.14.99.58). Catalysed by heme oxygenase (biliverdin-IX-beta and delta-forming): Hac_1003.
* Heme => Biliverdin-IX-beta + Fe2+. Heme + 3 Reduced acceptor + 3 Oxygen <=> Biliverdin-IX-beta + CO + Fe2+ + 3 Acceptor + 3 H2O (R11817, EC 1.14.99.58). Catalysed by heme oxygenase (biliverdin-IX-beta and delta-forming): Hac_1003.

The pathway described above: Porphyrin metabolism - Helicobacter acinonychis
KEGG pathway hac00860
Class: Metabolism > Metabolism of cofactors and vitamins

Modules complete in this genome
* Heme biosynthesis, plants and bacteria, glutamate => heme (M00121)
